Organism: Triticum turgidum
Source: MapMan bin assignment (PLAZA 5.0)

Genes assigned to this bin (3):
- TRITD2Bv1G039370
- TRITD4Av1G239850
- TRITD2Av1G029840

MapMan bin: RNA biosynthesis > DNA-dependent RNA polymerase (Pol) complexes > Pol I-V shared regulatory components > subunit 8
Identifier: 15.1.6.6
Parent bin: RNA biosynthesis > DNA-dependent RNA polymerase (Pol) complexes > Pol I-V shared regulatory components
